Glycine biosynthesis in Natronorubrum aibiense

Class: Amino-acid biosynthesis. Proteins placed by automatic annotation (unreviewed entries).

Sub-pathway: glycine from L-serine
Step 1 of 1: glycine hydroxymethyltransferase (EC 2.1.2.1). Genes: glyA (GCU68_06390, A0A5P9P233), glyA (GCU68_14170, A0A5P9P611)
  (6R)-5,10-methylene-5,6,7,8-tetrahydrofolate + glycine + H2O = (6S)-5,6,7,8-tetrahydrofolate + L-serine [RHEA:15481]
